Lipoprotein biosynthesis (diacylglyceryl transfer) in Anaerocolumna sedimenticola

Class: Protein modification. Proteins placed by automatic annotation (unreviewed entries).

Member: phosphatidylglycerol--prolipoprotein diacylglyceryl transferase (EC 2.5.1.145). Genes: lgt (Ana3638_15705, A0A6P1TQJ9)
  L-cysteinyl-[prolipoprotein] + a 1,2-diacyl-sn-glycero-3-phospho-(1'-sn-glycerol) = an S-1,2-diacyl-sn-glyceryl-L-cysteinyl-[prolipoprotein] + sn-glycerol 1-phosphate + H(+) [RHEA:56712]
